# Protein homeostasis > ubiquitin-proteasome system > ubiquitin-fold protein conjugation > ubiquitin conjugation (ubiquitylation) > ubiquitin receptor regulatory protein (DA1)

Organism: Pisum sativum
Source: MapMan bin assignment (PLAZA 5.0)

Genes assigned to this bin (6):
- Psat0s2215g0360
- Psat5g125160
- Psat4g090680
- Psat6g010920
- Psat0s449g0080
- Psat2g037600

Identifier: 19.2.2.1.6
Parent bin: Protein homeostasis > ubiquitin-proteasome system > ubiquitin-fold protein conjugation > ubiquitin conjugation (ubiquitylation)
